A KEGG organism pathway
Organism: Pseudomonas germanica (Prokaryotes > Bacteria > other Gammaproteobacteria > Pseudomonas)
Genes are placed on KEGG's reference pathway by orthology. The organism may not use every step.
Only part of this genome's gene assignments is listed here.

Genes
- rplA (J0G10_27780): large subunit ribosomal protein L1 [K02863]
- rplJ (J0G10_27775): large subunit ribosomal protein L10 [K02864]
- rplK (J0G10_27785): large subunit ribosomal protein L11 [K02867]
- rplM (J0G10_25715): large subunit ribosomal protein L13 [K02871]
- rplN (J0G10_27680): large subunit ribosomal protein L14 [K02874]
- rplO (J0G10_27635): large subunit ribosomal protein L15 [K02876]
- rplP (J0G10_27695): large subunit ribosomal protein L16 [K02878]
- rplQ (J0G10_27600): large subunit ribosomal protein L17 [K02879]
- rplR (J0G10_27650): large subunit ribosomal protein L18 [K02881]
- rplS (J0G10_06410): large subunit ribosomal protein L19 [K02884]
- rplB (J0G10_27715): large subunit ribosomal protein L2 [K02886]
- rplT (J0G10_11195): large subunit ribosomal protein L20 [K02887]
- rplU (J0G10_26630): large subunit ribosomal protein L21 [K02888]
- rplV (J0G10_27705): large subunit ribosomal protein L22 [K02890]
- rplW (J0G10_27720): large subunit ribosomal protein L23 [K02892]
- rplX (J0G10_27675): large subunit ribosomal protein L24 [K02895]
- rpmA (J0G10_26625): large subunit ribosomal protein L27 [K02899]
- rpmB (J0G10_00095): large subunit ribosomal protein L28 [K02902]
- rpmC (J0G10_27690): large subunit ribosomal protein L29 [K02904]
- rplC (J0G10_27730): large subunit ribosomal protein L3 [K02906]
- rpmD (J0G10_27640): large subunit ribosomal protein L30 [K02907]
- rpmE (J0G10_03060): large subunit ribosomal protein L31 [K02909]
- rpmF (J0G10_22235): large subunit ribosomal protein L32 [K02911]
- rpmG (J0G10_00090): large subunit ribosomal protein L33 [K02913]
- rpmH (J0G10_00965): large subunit ribosomal protein L34 [K02914]
- rpmI (J0G10_11190): large subunit ribosomal protein L35 [K02916]
- rpmJ (J0G10_27625): large subunit ribosomal protein L36 [K02919]
- rplD (J0G10_27725): large subunit ribosomal protein L4 [K02926]
- rplE (J0G10_27670): large subunit ribosomal protein L5 [K02931]
- rplF (J0G10_27655): large subunit ribosomal protein L6 [K02933]
- rplL (J0G10_27770): large subunit ribosomal protein L7/L12 [K02935]
- rplI (J0G10_03805): large subunit ribosomal protein L9 [K02939]
- rpsA (J0G10_21810): small subunit ribosomal protein S1 [K02945]
- rpsJ (J0G10_27735): small subunit ribosomal protein S10 [K02946]
- rpsK (J0G10_27615): small subunit ribosomal protein S11 [K02948]
- rpsL (J0G10_27755): small subunit ribosomal protein S12 [K02950]
- rpsM (J0G10_27620): small subunit ribosomal protein S13 [K02952]
- rpsN (J0G10_27665): small subunit ribosomal protein S14 [K02954]
- rpsO (J0G10_05150): small subunit ribosomal protein S15 [K02956]
- rpsP (J0G10_06395): small subunit ribosomal protein S16 [K02959]
- rpsQ (J0G10_27685): small subunit ribosomal protein S17 [K02961]
- rpsS (J0G10_27710): small subunit ribosomal protein S19 [K02965]
- rpsB (J0G10_06780): small subunit ribosomal protein S2 [K02967]
- rpsT (J0G10_26605): small subunit ribosomal protein S20 [K02968]
- rpsU (J0G10_28105): small subunit ribosomal protein S21 [K02970]
- rpsC (J0G10_27700): small subunit ribosomal protein S3 [K02982]
- rpsD (J0G10_27610): small subunit ribosomal protein S4 [K02986]
- rpsE (J0G10_27645): small subunit ribosomal protein S5 [K02988]
- rpsF (J0G10_03790): small subunit ribosomal protein S6 [K02990]
- rpsG (J0G10_27750): small subunit ribosomal protein S7 [K02992]
- rpsH (J0G10_27660): small subunit ribosomal protein S8 [K02994]
- rpsI (J0G10_25710): small subunit ribosomal protein S9 [K02996]

This pathway is Ribosome - Pseudomonas germanica.
KEGG pathway pgf03010
Class: Genetic Information Processing > Translation
